A KEGG organism pathway
Organism: Propioniciclava sp. MC1595 (Prokaryotes > Bacteria > Actinomycetota > Propioniciclava)
Projected from a reference pathway through KEGG orthologs, so not all of it need apply to this organism.

## Genes
  J4N02_09150: undecaprenyl/decaprenyl-phosphate alpha-N-acetylglucosaminyl 1-phosphate transferase [K02851; EC 2.7.8.33, 2.7.8.35]
  cysE (J4N02_11785): serine O-acetyltransferase [K00640; EC 2.3.1.30]
  cysE (J4N02_15590): serine O-acetyltransferase [K00640; EC 2.3.1.30]

This pathway is Exopolysaccharide biosynthesis - Propioniciclava sp. MC1595.
KEGG pathway brt00543
Class: Metabolism > Glycan biosynthesis and metabolism

Extracellular polysaccharides or exopolysaccharides (EPS) are diverse macromolecules synthesized by microorganisms and secreted into the surrounding environment. Major parts of biofilms for bacterial communities are formed by exopolysaccharides, such as colonic acid, alginate, Psl polysaccharide, poly-N-acetyl-glucosamine and vibrio polysaccharide. Other examples of EPSs include amylovoran and stewartan in plant-pathogenic bacteria, as well as industrially used xanthan.
